A KEGG organism pathway
Organism: Vreelandella olivaria (Prokaryotes > Bacteria > other Gammaproteobacteria > Vreelandella)
The steps and any description are KEGG's general ones. This genome's genes are matched to them by orthology.

Reaction sequence 1
(1) Pyruvate + Thiamin diphosphate => 2-(alpha-Hydroxyethyl)thiamine diphosphate. Pyruvate + Thiamin diphosphate <=> 2-(alpha-Hydroxyethyl)thiamine diphosphate + CO2 (R00014, EC 1.2.4.1). Catalysed by pyruvate dehydrogenase E1 component: HORIV_55060, HORIV_55070.
(2) 2-(alpha-Hydroxyethyl)thiamine diphosphate + Enzyme N6-(lipoyl)lysine <=> [Dihydrolipoyllysine-residue acetyltransferase] S-acetyldihydrolipoyllysine + Thiamin diphosphate (R03270, EC 1.2.4.1). Catalysed by pyruvate dehydrogenase E1 component: HORIV_55060, HORIV_55070.
(3) [Dihydrolipoyllysine-residue acetyltransferase] S-acetyldihydrolipoyllysine => Acetyl-CoA + Enzyme N6-(dihydrolipoyl)lysine. Acetyl-CoA + Enzyme N6-(dihydrolipoyl)lysine <=> CoA + [Dihydrolipoyllysine-residue acetyltransferase] S-acetyldihydrolipoyllysine (R02569, EC 2.3.1.12). Catalysed by pyruvate dehydrogenase E2 component (dihydrolipoyllysine-residue acetyltransferase): HORIV_55030.
* Alternative to steps 1-3: Pyruvate => Acetyl-CoA. Pyruvate + CoA + NAD+ <=> Acetyl-CoA + CO2 + NADH + H+ (R00209, EC 1.2.1.104). Catalysed by pyruvate dehydrogenase E1 component: HORIV_55060, HORIV_55070; dihydrolipoyl dehydrogenase: lpdG (HORIV_18770); pyruvate dehydrogenase E2 component (dihydrolipoyllysine-residue acetyltransferase): HORIV_55030.
(4) Enzyme N6-(dihydrolipoyl)lysine <=> Enzyme N6-(lipoyl)lysine. Enzyme N6-(dihydrolipoyl)lysine + NAD+ <=> Enzyme N6-(lipoyl)lysine + NADH + H+ (R07618, EC 1.8.1.4). Catalysed by dihydrolipoyl dehydrogenase: lpdG.

Reaction sequence 2
(1) Octanoyl-[acp] => [Lipoyl-carrier protein E2]-N6-octanoyl-L-lysine. Octanoyl-[acp] + Lipoyl-carrier protein E2 <=> [Lipoyl-carrier protein E2]-N6-octanoyl-L-lysine + Acyl-carrier protein (R12427, EC 2.3.1.181). Catalysed by lipoyl(octanoyl) transferase: HORIV_39160.
(2) [Lipoyl-carrier protein E2]-N6-octanoyl-L-lysine => Enzyme N6-(dihydrolipoyl)lysine. [Lipoyl-carrier protein E2]-N6-octanoyl-L-lysine + [Fe-S] cluster scaffold protein carrying a [4Fe-4S]2+ cluster + 2 S-Adenosyl-L-methionine + 2 Reduced [2Fe-2S] ferredoxin + 8 H+ <=> Enzyme N6-(dihydrolipoyl)lysine + [Fe-S] cluster scaffold protein + 2 Hydrogen sulfide + 4 Fe2+ + 2 L-Methionine + 2 5'-Deoxyadenosine + 2 Oxidized [2Fe-2S] ferredoxin (R12423, EC 2.8.1.8). Catalysed by lipoyl synthase: HORIV_39150.
(3) From the substrate of step 1: Octanoyl-[acp] => [Glycine cleavage system H]-N6-octanoyl-L-lysine. Octanoyl-[acp] + Glycine cleavage system H <=> [Glycine cleavage system H]-N6-octanoyl-L-lysine + Acyl-carrier protein (R12428, EC 2.3.1.181). Catalysed by lipoyl(octanoyl) transferase: HORIV_39160.
(4) [Glycine cleavage system H]-N6-octanoyl-L-lysine => Dihydrolipoylprotein. [Glycine cleavage system H]-N6-octanoyl-L-lysine + [Fe-S] cluster scaffold protein carrying a [4Fe-4S]2+ cluster + 2 S-Adenosyl-L-methionine + 2 Reduced [2Fe-2S] ferredoxin + 8 H+ <=> Dihydrolipoylprotein + [Fe-S] cluster scaffold protein + 2 Hydrogen sulfide + 4 Fe2+ + 2 L-Methionine + 2 5'-Deoxyadenosine + 2 Oxidized [2Fe-2S] ferredoxin (R12424, EC 2.8.1.8). Catalysed by lipoyl synthase: HORIV_39150.

Reaction sequence 3
(1) Glycine + Lipoylprotein <=> [Protein]-S8-aminomethyldihydrolipoyllysine + CO2 (R03425, EC 1.4.4.2). Catalysed by glycine cleavage system P protein (glycine dehydrogenase): HORIV_37460.
(2) [Protein]-S8-aminomethyldihydrolipoyllysine + Tetrahydrofolate <=> Dihydrolipoylprotein + 5,10-Methylenetetrahydrofolate + Ammonia (R04125, EC 2.1.2.10). Catalysed by glycine cleavage system T protein (aminomethyltransferase): HORIV_37390.
(3) Dihydrolipoylprotein <=> Lipoylprotein. Dihydrolipoylprotein + NAD+ <=> Lipoylprotein + NADH + H+ (R03815, EC 1.8.1.4). Catalysed by dihydrolipoyl dehydrogenase: lpdG.
(4) From the substrate of step 2: Glycine + Tetrahydrofolate => Ammonia + 5,10-Methylenetetrahydrofolate. Glycine + Tetrahydrofolate + NAD+ <=> 5,10-Methylenetetrahydrofolate + Ammonia + CO2 + NADH + H+ (R01221, EC 1.4.1.27). Catalysed by glycine cleavage system P protein (glycine dehydrogenase): HORIV_37460; dihydrolipoyl dehydrogenase: lpdG; glycine cleavage system T protein (aminomethyltransferase): HORIV_37390; glycine cleavage system H protein: gcvH (HORIV_37450).

Further reactions
* 2-Oxoglutarate + Thiamin diphosphate => 3-Carboxy-1-hydroxypropyl-ThPP. 2-Oxoglutarate + Thiamin diphosphate <=> 3-Carboxy-1-hydroxypropyl-ThPP + CO2 (R00621, EC 1.2.4.2). Catalysed by 2-oxoglutarate dehydrogenase E1 component: HORIV_18720.
* 3-Carboxy-1-hydroxypropyl-ThPP + Enzyme N6-(lipoyl)lysine <=> [Dihydrolipoyllysine-residue succinyltransferase] S-succinyldihydrolipoyllysine + Thiamin diphosphate (R03316, EC 1.2.4.2). Catalysed by 2-oxoglutarate dehydrogenase E1 component: HORIV_18720.
* Links Thiamin diphosphate + 3-Methyl-2-oxobutanoic acid and 2-Methyl-1-hydroxypropyl-ThPP. 3-Methyl-2-oxobutanoic acid + Thiamin diphosphate <=> 2-Methyl-1-hydroxypropyl-ThPP + CO2 (R07599, EC 1.2.4.4). Catalysed by 2-oxoisovalerate dehydrogenase E1 component subunit alpha: HORIV_33800; 2-oxoisovalerate dehydrogenase E1 component subunit beta: bkdA2 (HORIV_33820).
* Links 2-Methyl-1-hydroxypropyl-ThPP + Enzyme N6-(lipoyl)lysine and Thiamin diphosphate + [Dihydrolipoyllysine-residue (2-methylpropanoyl)transferase] S-(2-methylpropanoyl)dihydrolipoyllysine. 2-Methyl-1-hydroxypropyl-ThPP + Enzyme N6-(lipoyl)lysine <=> [Dihydrolipoyllysine-residue (2-methylpropanoyl)transferase] S-(2-methylpropanoyl)dihydrolipoyllysine + Thiamin diphosphate (R07600, EC 1.2.4.4). Catalysed by 2-oxoisovalerate dehydrogenase E1 component subunit alpha: HORIV_33800; 2-oxoisovalerate dehydrogenase E1 component subunit beta: bkdA2.
* Links Thiamin diphosphate + 4-Methyl-2-oxopentanoate and 3-Methyl-1-hydroxybutyl-ThPP. 4-Methyl-2-oxopentanoate + Thiamin diphosphate <=> 3-Methyl-1-hydroxybutyl-ThPP + CO2 (R07601, EC 1.2.4.4). Catalysed by 2-oxoisovalerate dehydrogenase E1 component subunit alpha: HORIV_33800; 2-oxoisovalerate dehydrogenase E1 component subunit beta: bkdA2.
* Links 3-Methyl-1-hydroxybutyl-ThPP + Enzyme N6-(lipoyl)lysine and Thiamin diphosphate + [Dihydrolipoyllysine-residue (2-methylpropanoyl)transferase] S-(3-methylbutanoyl)dihydrolipoyllysine. 3-Methyl-1-hydroxybutyl-ThPP + Enzyme N6-(lipoyl)lysine <=> [Dihydrolipoyllysine-residue (2-methylpropanoyl)transferase] S-(3-methylbutanoyl)dihydrolipoyllysine + Thiamin diphosphate (R07602, EC 1.2.4.4). Catalysed by 2-oxoisovalerate dehydrogenase E1 component subunit alpha: HORIV_33800; 2-oxoisovalerate dehydrogenase E1 component subunit beta: bkdA2.
* Links Thiamin diphosphate + (S)-3-Methyl-2-oxopentanoic acid and 2-Methyl-1-hydroxybutyl-ThPP. (S)-3-Methyl-2-oxopentanoic acid + Thiamin diphosphate <=> 2-Methyl-1-hydroxybutyl-ThPP + CO2 (R07603, EC 1.2.4.4). Catalysed by 2-oxoisovalerate dehydrogenase E1 component subunit alpha: HORIV_33800; 2-oxoisovalerate dehydrogenase E1 component subunit beta: bkdA2.
* Links 2-Methyl-1-hydroxybutyl-ThPP + Enzyme N6-(lipoyl)lysine and Thiamin diphosphate + [Dihydrolipoyllysine-residue (2-methylpropanoyl)transferase] S-(2-methylbutanoyl)dihydrolipoyllysine. 2-Methyl-1-hydroxybutyl-ThPP + Enzyme N6-(lipoyl)lysine <=> [Dihydrolipoyllysine-residue (2-methylpropanoyl)transferase] S-(2-methylbutanoyl)dihydrolipoyllysine + Thiamin diphosphate (R07604, EC 1.2.4.4). Catalysed by 2-oxoisovalerate dehydrogenase E1 component subunit alpha: HORIV_33800; 2-oxoisovalerate dehydrogenase E1 component subunit beta: bkdA2.
* [Dihydrolipoyllysine-residue succinyltransferase] S-glutaryldihydrolipoyllysine => Enzyme N6-(dihydrolipoyl)lysine + Glutaryl-CoA. Glutaryl-CoA + Enzyme N6-(dihydrolipoyl)lysine <=> CoA + [Dihydrolipoyllysine-residue succinyltransferase] S-glutaryldihydrolipoyllysine (R02571, EC 2.3.1.61). Catalysed by 2-oxoglutarate dehydrogenase E2 component (dihydrolipoamide succinyltransferase): HORIV_18760.
* [Dihydrolipoyllysine-residue succinyltransferase] S-succinyldihydrolipoyllysine => Succinyl-CoA + Enzyme N6-(dihydrolipoyl)lysine. Succinyl-CoA + Enzyme N6-(dihydrolipoyl)lysine <=> CoA + [Dihydrolipoyllysine-residue succinyltransferase] S-succinyldihydrolipoyllysine (R02570, EC 2.3.1.61). Catalysed by 2-oxoglutarate dehydrogenase E2 component (dihydrolipoamide succinyltransferase): HORIV_18760.

This pathway is Lipoic acid metabolism - Vreelandella olivaria.
KEGG pathway hol00785
Class: Metabolism > Metabolism of cofactors and vitamins

Modules complete in this genome
* Glycine cleavage system (M00621)
* Pyruvate oxidation, pyruvate => acetyl-CoA (M00307)
* Lipoic acid biosynthesis, plants and bacteria, octanoyl-ACP => dihydrolipoyl-E2/H (M00881)
